Organism: Silvibacterium dinghuense. Proteins placed by automatic annotation (unreviewed entries).

Sub-pathway: D-glycero-alpha-D-manno-heptose 7-phosphate and D-glycero-beta-D-manno-heptose 7-phosphate from sedoheptulose 7-phosphate
Step 1 of 1: D-sedoheptulose-7-phosphate isomerase (EC 5.3.1.28). Genes: gmhA (ESZ00_19640, A0A4Q1S7W9)
  2 D-sedoheptulose 7-phosphate = D-glycero-alpha-D-manno-heptose 7-phosphate + D-glycero-beta-D-manno-heptose 7-phosphate [RHEA:27489]

Pathway: D-glycero-D-manno-heptose 7-phosphate biosynthesis (carbohydrate biosynthesis) in Silvibacterium dinghuense.
